A KEGG organism pathway
Organism: Vagococcus fluvialis (Prokaryotes > Bacteria > Bacilli > Vagococcus)
Genes are placed on KEGG's reference pathway by orthology. The organism may not use every step.

[Reactions]
Benzoyl phosphate => Benzoate. Benzoyl phosphate + H2O <=> Benzoate + Orthophosphate (R01421, EC 3.6.1.7). Catalysed by acylphosphatase: K5K99_08485.
Benzamide => Benzoate. Benzamide + H2O <=> Benzoate + Ammonia (R05590, EC 3.5.1.4). Catalysed by amidase: K5K99_10635.
3-Hydroxy-5-oxohexanoate => 3-Hydroxy-5-oxohexanoyl-CoA. 3-Hydroxy-5-oxohexanoate + Acetyl-CoA <=> 3-Hydroxy-5-oxohexanoyl-CoA + Acetate (R07832, EC 2.8.3.8). Catalysed by acetate CoA/acetoacetate CoA-transferase alpha subunit: K5K99_01670; acetate CoA/acetoacetate CoA-transferase beta subunit: K5K99_01665.

This pathway is Aminobenzoate degradation - Vagococcus fluvialis.
KEGG pathway vfv00627
Class: Metabolism > Xenobiotics biodegradation and metabolism
